# Defb13
Organism: Rattus norvegicus (translated from human by orthology)
Evidence: text mining, prediction, high-throughput screens or automatic expansion of pathway diagrams; not curated as such by hand
Identifier: Q32ZH8
Protein name: Beta-defensin 13

Text-mined or predicted regulation:
- Transcription factors without a cited paper, each regulates transcription of Defb13: A0A8I5ZMQ8 [PAZAR, DoRothEA confidence D]